Carbohydrate-active enzymes of one genome, by CAZy family (locus or protein name [GenBank protein]).
Glycoside Hydrolases (GH) in 76 proteins; GlycosylTransferases (GT) in 47 proteins; Polysaccharide Lyases (PL) in 1 proteins; Carbohydrate Esterases (CE) in 5 proteins; Auxiliary Activitys (AA) in 1 proteins; Carbohydrate-Binding Modules (CBM) in 14 proteins

GH1 (6): AM444_04610 [ARA25799.1]; AM444_17480 [ARA28125.1]; AM444_19290 [ARA28450.1]; AM444_12010 [ARA27153.1]; AM444_17190 [ARA28068.1]; AM444_18020 [ARA28224.1]
GH2 (3): AM444_19450 [ARA28481.1]; AM444_06860 (LacZ) [ARA26209.1]; AM444_16425 (LacZ) [ARA29421.1]
GH3 (3): AM444_03105 [ARA25524.1]; AM444_02440 [ARA25401.1]; AM444_20575 [ARA28689.1]
GH4 (4): AM444_02635 [ARA25438.1]; AM444_07120 [ARA26257.1]; AM444_19095 [ARA28414.1]; AM444_12195 [ARA27182.1]
GH5 (1): AM444_09280 [ARA26655.1]
GH8 (1): AM444_13550 [ARA27418.1]
GH13 (6): AM444_00255 [ARA25002.1]; AM444_23330 [ARA29483.1]; AM444_17335 [ARA28096.1]; AM444_21490 [ARA28862.1]; AM444_09555 [ARA26705.1]; AM444_13370 [ARA27392.1]
GH18 (1): AM444_02840 [ARA25476.1]
GH18+CBM5+CBM5 (1): AM444_04220 [ARA25724.1]
GH19 (1): AM444_21970 (fragment) [ARA29462.1]
GH19+CBM73 (1): AM444_04210 [ARA25722.1]
GH20 (1): AM444_09530 [ARA26701.1]
GH23 (5): AM444_04215 [ARA25723.1]; AM444_16840 [ARA28006.1]; AM444_08800 [ARA26566.1]; AM444_22540 [ARA29044.1]; AM444_18955 [ARA28387.1]
GH23+CBM50+CBM50 (1): AM444_07735 [ARA26371.1]
GH24 (2): AM444_18610 [ARA28326.1]; AM444_13615 (fragment) [ARA27429.1]
GH28 (1): AM444_00305 [ARA25012.1]
GH31 (4): AM444_04585 [ARA25794.1]; AM444_02890 [ARA25486.1]; AM444_12665 [ARA27264.1]; AM444_11700 [ARA27097.1]
GH32 (1): AM444_00170 [ARA24987.1]
GH36 (2): AM444_15575 [ARA27781.1]; AM444_12805 [ARA27291.1]
GH37 (2): AM444_13630 (TreF) [ARA27432.1]; AM444_22555 (TreA) [ARA29047.1]
GH38 (2): AM444_09575 [ARA26709.1]; AM444_05130 [ARA25894.1]
GH43 (1): AM444_08270 [ARA26464.1]
GH43+CBM91 (1): AM444_09450 [ARA26688.1]
GH63 (1): AM444_19430 [ARA28477.1]
GH65 (1): AM444_23365 [ARA29188.1]
GH73 (2): AM444_03245 [ARA25549.1]; AM444_13380 [ARA29395.1]
GH77 (1): AM444_14250 [ARA27542.1]
GH88 (2): AM444_05195 [ARA29332.1]; AM444_16295 [ARA27915.1]
GH102 (1): AM444_17615 [ARA28148.1]
GH103 (1): AM444_18100 [ARA28240.1]
GH105 (1): AM444_21820 [ARA29458.1]
GH108 (2): AM444_01625 [ARA25256.1]; AM444_06305 [ARA26109.1]
GH127 (1): AM444_13300 [ARA27378.1]
GH154 (2): AM444_05205 [ARA25907.1]; AM444_16285 [ARA27913.1]
GH186 (2): AM444_03440 (MdoG) [ARA25583.1]; AM444_00585 (MdoD) [ARA25063.1]
GHnc (2): AM444_12165 [ARA27177.1]; AM444_03155 [ARA25534.1]
GT1 (1): AM444_04630 [ARA25803.1]
GT2 (13): AM444_01480 [ARA25231.1]; AM444_03435 [ARA25582.1]; AM444_11540 [ARA27065.1]; AM444_11465 [ARA27051.1]; AM444_13540 (BcsA) [ARA27416.1]; AM444_20885 [ARA28751.1]; AM444_18385 [ARA28283.1]; AM444_16730 [ARA27986.1]; AM444_13855 [ARA27470.1]; AM444_11510 [ARA27060.1]; AM444_11550 [ARA27067.1]; AM444_20905 [ARA28755.1]; AM444_13930 [ARA27483.1]
GT4 (9): AM444_11535 [ARA29379.1]; AM444_21005 [ARA28773.1]; AM444_21010 [ARA28774.1]; AM444_11470 [ARA27052.1]; AM444_20995 [ARA28772.1]; AM444_20990 [ARA28771.1]; AM444_20930 [ARA28759.1]; AM444_11530 [ARA27064.1]; AM444_20960 [ARA28765.1]
GT5 (1): AM444_14205 [ARA27533.1]
GT9 (3): AM444_11500 [ARA27058.1]; AM444_11525 [ARA27063.1]; AM444_11495 [ARA27057.1]
GT17 (1): AM444_01100 [ARA25160.1]
GT19 (1): AM444_07885 [ARA26393.1]
GT20 (1): AM444_21700 [ARA28898.1]
GT26 (1): AM444_11345 [ARA29376.1]
GT28 (1): AM444_08370 [ARA26482.1]
GT30 (1): AM444_11545 [ARA27066.1]
GT35 (2): AM444_14210 [ARA27534.1]; AM444_14245 [ARA27541.1]
GT51 (4): AM444_14350 [ARA27561.1]; AM444_15255 [ARA27724.1]; AM444_19110 [ARA28416.1]; AM444_08065 [ARA26426.1]
GT56 (1): AM444_11355 [ARA27031.1]
GT83 (1): AM444_13870 [ARA27473.1]
GT119 (2): AM444_08375 [ARA26483.1]; AM444_05500 [ARA25956.1]
GT120 (1): AM444_11350 [ARA27030.1]
GT121 (1): AM444_11515 [ARA27061.1]
GTnc (2): AM444_20895 [ARA28753.1]; AM444_21990 [ARA28946.1]
PL22 (1): AM444_17405 [ARA28110.1]
CE4+GH153 (1): AM444_16735 (PgaB) [ARA27987.1]
CE8 (1): AM444_04955 [ARA25864.1]
CE9 (2): AM444_05345 [ARA25932.1]; AM444_15600 [ARA27786.1]
CE11 (1): AM444_08340 [ARA26476.1]
AA10+CBM73 (1): AM444_09525 [ARA26700.1]
CBM34+GH13 (1): AM444_07270 [ARA26285.1]
CBM48+GH13 (3): AM444_00250 [ARA25001.1]; AM444_00260 [ARA25003.1]; AM444_14195 [ARA27531.1]
CBM50 (4): AM444_17255 [ARA28081.1]; AM444_17875 (NlpD) [ARA28197.1]; AM444_22195 [ARA28982.1]; AM444_16300 [ARA27916.1]
CBMnc+GH13 (1): AM444_14190 [ARA27530.1]

Together, these records describe Enterobacter cloacae AR_0065.